# Vesicle trafficking > post-Golgi trafficking > clathrin coated vesicle (CCV) machinery > AP-1 trans-Golgi network cargo adaptor complex > small subunit sigma (AP1S)

Organism: Beta vulgaris
Source: MapMan bin assignment (PLAZA 5.0)

Genes assigned to this bin (1):
- EL10Ac9g21571

Identifier: 22.3.1.2.4
Parent bin: Vesicle trafficking > post-Golgi trafficking > clathrin coated vesicle (CCV) machinery > AP-1 trans-Golgi network cargo adaptor complex
